Two-component system - Emergencia sp. JLR.KK010
KEGG pathway emj02020
Organism: Emergencia sp. JLR.KK010 (Prokaryotes > Bacteria > Clostridia > Emergencia)
Genes are placed on KEGG's reference pathway by orthology. The organism may not use every step.
Only part of this genome's gene assignments is listed here.
Class: Environmental Information Processing > Signal transduction

[Interactions and regulation (reference wiring, genes placed by orthology)]
  Orthophosphate is linked to V1225_01180 [phoR] (relation type not given).
  vanR induces expression of vanW and vanG.

[Genes]
  V1225_03965: acetyl-CoA C-acetyltransferase [K00626; EC 2.3.1.9]
  V1225_14300: CoA transferase subunit A [K01034; EC 2.8.3.8, 2.8.3.9]
  V1225_08035: glycoside hydrolase family 5 protein [K01179; EC 3.2.1.4]
  glsA (V1225_14395): glutaminase [K01425; EC 3.5.1.2]
  citF (V1225_12870): citrate lyase subunit alpha / citrate CoA-transferase [K01643; EC 2.8.3.10]
  citD (V1225_12880): citrate lyase subunit gamma (acyl carrier protein) [K01646]
  citC (V1225_12865): [citrate (pro-3S)-lyase] ligase [K01910; EC 6.2.1.22]
  dnaA (V1225_02535): chromosomal replication initiator protein [K02313]
  V1225_08435: Flp1 family type IVb pilin [K02651]
  rpoN (V1225_09455): RNA polymerase sigma-54 factor [K03092]
  citX (V1225_13290): holo-ACP synthase [K05964; EC 2.7.7.61]
  V1225_12885: triphosphoribosyl-dephospho-CoA synthase [K05966; EC 2.4.2.52]
  V1225_01180: ATP-binding protein [K07636; EC 2.7.13.3]
  spo0A (V1225_10125): two-component system, response regulator, stage 0 sporulation protein A [K07699]
  vanW (V1225_03170): vancomycin resistance protein VanW [K18346]
  vanR (V1225_03180): two-component system, OmpR family, response regulator VanR [K18349]
  vanG (V1225_03165): D-alanine---D-serine ligase [K18856; EC 6.3.2.35]
  V1225_00475: low molecular weight protein-tyrosine-phosphatase [K25307; EC 3.1.3.48]
